Naphthalene degradation in Raoultella ornithinolytica 10 5246
Subsystem of AGORA2 Raoultella ornithinolytica 10 5246, a genome-scale metabolic model of Raoultella ornithinolytica 10 5246, version 2.01. It holds 4 reactions and 2 genes.

1. salicylate,NADH:oxygen oxidoreductase (HSNOOX), EC 1.14.13.1
   4-Hydroxymethylsalicylate + 2 proton + Nicotinamide adenine dinucleotide - reduced + O2 -> 4-Hydroxymethylcatechol + Carbon dioxide + Water + Nicotinamide adenine dinucleotide  (cytosol)
   Genes: HMPREF9690_RS17800

2. salicylate,NADH:oxygen oxidoreductase (MCREAOOX), EC 1.14.13.1
   2 proton + m-Cresotic acid + Nicotinamide adenine dinucleotide - reduced + O2 -> 4-Methylcatechol + Carbon dioxide + Water + Nicotinamide adenine dinucleotide  (cytosol)
   Genes: HMPREF9690_RS17800

3. Acetyl-CoA:acetoacetyl-CoA transferase, alpha subunit (EC 2.8.3.8) (SNCOAT), EC 2.8.3.-
   Naphthyl-2-methyl-succinic acid + Succinyl-CoA <-> Naphthyl-2-methyl-succinyl-CoA + Succinate  (cytosol)
   Genes: HMPREF9690_RS10605 and unknown gene

4. salicylate,NADH:oxygen oxidoreductase (SNOOX), EC 1.14.13.1
   3-Methylsalicylate + 2 proton + Nicotinamide adenine dinucleotide - reduced + O2 -> 3-Methylcatechol + Carbon dioxide + Water + Nicotinamide adenine dinucleotide  (cytosol)
   Genes: HMPREF9690_RS17800